# Fatty acid degradation - Streptomyces coeruleorubidus
KEGG pathway scoe00071
Organism: Streptomyces coeruleorubidus (Prokaryotes > Bacteria > Actinomycetota > Streptomyces)
Derived from the reference map by orthology, which does not show that the pathway is active here.
Class: Metabolism > Lipid metabolism

[beta-Oxidation (module M00087, complete in this genome)]
(1) Palmitoyl-CoA => trans-Hexadec-2-enoyl-CoA. Palmitoyl-CoA + FAD <=> trans-Hexadec-2-enoyl-CoA + FADH2 (R01279, EC 1.3.8.7, 1.3.8.8). Catalysed by acyl-CoA dehydrogenase: CP976_03030, CP976_03780, CP976_09570; long-chain-acyl-CoA dehydrogenase: CP976_16110.
(2) trans-Hexadec-2-enoyl-CoA <=> (S)-3-Hydroxyhexadecanoyl-CoA. (S)-3-Hydroxyhexadecanoyl-CoA <=> trans-Hexadec-2-enoyl-CoA + H2O (R04738, EC 4.2.1.17). Catalysed by enoyl-CoA hydratase: CP976_30100; 3-hydroxyacyl-CoA dehydrogenase / enoyl-CoA hydratase / 3-hydroxybutyryl-CoA epimerase: CP976_36955.
(3) (S)-3-Hydroxyhexadecanoyl-CoA <=> 3-Oxopalmitoyl-CoA. (S)-3-Hydroxyhexadecanoyl-CoA + NAD+ <=> 3-Oxopalmitoyl-CoA + NADH + H+ (R04737, EC 1.1.1.35). Catalysed by 3-hydroxyacyl-CoA dehydrogenase / enoyl-CoA hydratase / 3-hydroxybutyryl-CoA epimerase: CP976_36955.
(4) 3-Oxopalmitoyl-CoA <=> Tetradecanoyl-CoA + Acetyl-CoA. Tetradecanoyl-CoA + Acetyl-CoA <=> CoA + 3-Oxopalmitoyl-CoA (R03991, EC 2.3.1.16). Catalysed by acetyl-CoA acyltransferase: CP976_03060, CP976_07550, CP976_11710, CP976_13635, CP976_33235.
(5) Tetradecanoyl-CoA => trans-Tetradec-2-enoyl-CoA. Tetradecanoyl-CoA + FAD <=> trans-Tetradec-2-enoyl-CoA + FADH2 (R03990, EC 1.3.8.7, 1.3.8.8). Catalysed by acyl-CoA dehydrogenase: CP976_03030, CP976_03780, CP976_09570; long-chain-acyl-CoA dehydrogenase: CP976_16110.
(6) trans-Tetradec-2-enoyl-CoA <=> (S)-3-Hydroxytetradecanoyl-CoA. (S)-3-Hydroxytetradecanoyl-CoA <=> trans-Tetradec-2-enoyl-CoA + H2O (R04740, EC 4.2.1.17). Catalysed by enoyl-CoA hydratase: CP976_30100; 3-hydroxyacyl-CoA dehydrogenase / enoyl-CoA hydratase / 3-hydroxybutyryl-CoA epimerase: CP976_36955.
(7) (S)-3-Hydroxytetradecanoyl-CoA <=> 3-Oxotetradecanoyl-CoA. (S)-3-Hydroxytetradecanoyl-CoA + NAD+ <=> 3-Oxotetradecanoyl-CoA + NADH (R04739, EC 1.1.1.35). Catalysed by 3-hydroxyacyl-CoA dehydrogenase / enoyl-CoA hydratase / 3-hydroxybutyryl-CoA epimerase: CP976_36955.
(8) 3-Oxotetradecanoyl-CoA <=> Lauroyl-CoA + Acetyl-CoA. Lauroyl-CoA + Acetyl-CoA <=> CoA + 3-Oxotetradecanoyl-CoA (R03858, EC 2.3.1.16). Catalysed by acetyl-CoA acyltransferase: CP976_03060, CP976_07550, CP976_11710, CP976_13635, CP976_33235.
(9) Lauroyl-CoA => 2-trans-Dodecenoyl-CoA. Lauroyl-CoA + FAD <=> 2-trans-Dodecenoyl-CoA + FADH2 (R03857, EC 1.3.8.7, 1.3.8.8). Catalysed by acyl-CoA dehydrogenase: CP976_03030, CP976_03780, CP976_09570; long-chain-acyl-CoA dehydrogenase: CP976_16110.
(10) 2-trans-Dodecenoyl-CoA <=> (S)-3-Hydroxydodecanoyl-CoA. (S)-3-Hydroxydodecanoyl-CoA <=> 2-trans-Dodecenoyl-CoA + H2O (R04170, EC 4.2.1.17). Catalysed by enoyl-CoA hydratase: CP976_30100; 3-hydroxyacyl-CoA dehydrogenase / enoyl-CoA hydratase / 3-hydroxybutyryl-CoA epimerase: CP976_36955.
(11) (S)-3-Hydroxydodecanoyl-CoA <=> 3-Oxododecanoyl-CoA. (S)-3-Hydroxydodecanoyl-CoA + NAD+ <=> 3-Oxododecanoyl-CoA + NADH + H+ (R04741, EC 1.1.1.35). Catalysed by 3-hydroxyacyl-CoA dehydrogenase / enoyl-CoA hydratase / 3-hydroxybutyryl-CoA epimerase: CP976_36955.
(12) 3-Oxododecanoyl-CoA <=> Decanoyl-CoA + Acetyl-CoA. Decanoyl-CoA + Acetyl-CoA <=> CoA + 3-Oxododecanoyl-CoA (R04742, EC 2.3.1.16). Catalysed by acetyl-CoA acyltransferase: CP976_03060, CP976_07550, CP976_11710, CP976_13635, CP976_33235.
(13) Decanoyl-CoA => trans-Dec-2-enoyl-CoA. Decanoyl-CoA + FAD <=> trans-Dec-2-enoyl-CoA + FADH2 (R04754, EC 1.3.8.7, 1.3.8.8). Catalysed by acyl-CoA dehydrogenase: CP976_03030, CP976_03780, CP976_09570; long-chain-acyl-CoA dehydrogenase: CP976_16110.
(14) trans-Dec-2-enoyl-CoA <=> (S)-Hydroxydecanoyl-CoA. (S)-Hydroxydecanoyl-CoA <=> trans-Dec-2-enoyl-CoA + H2O (R04744, EC 4.2.1.17). Catalysed by enoyl-CoA hydratase: CP976_30100; 3-hydroxyacyl-CoA dehydrogenase / enoyl-CoA hydratase / 3-hydroxybutyryl-CoA epimerase: CP976_36955.
(15) (S)-Hydroxydecanoyl-CoA <=> 3-Oxodecanoyl-CoA. Reaction R04743. No gene is listed for this step.
(16) 3-Oxodecanoyl-CoA <=> Octanoyl-CoA + Acetyl-CoA. Octanoyl-CoA + Acetyl-CoA <=> CoA + 3-Oxodecanoyl-CoA (R03778, EC 2.3.1.16). Catalysed by acetyl-CoA acyltransferase: CP976_03060, CP976_07550, CP976_11710, CP976_13635, CP976_33235.
(17) Octanoyl-CoA => trans-Oct-2-enoyl-CoA. Octanoyl-CoA + FAD <=> trans-Oct-2-enoyl-CoA + FADH2 (R03777, EC 1.3.8.7, 1.3.8.8). Catalysed by acyl-CoA dehydrogenase: CP976_03030, CP976_03780, CP976_09570; long-chain-acyl-CoA dehydrogenase: CP976_16110.
(18) trans-Oct-2-enoyl-CoA <=> (S)-3-Hydroxyoctanoyl-CoA. (S)-3-Hydroxyoctanoyl-CoA <=> trans-Oct-2-enoyl-CoA + H2O (R04746, EC 4.2.1.17). Catalysed by enoyl-CoA hydratase: CP976_30100; 3-hydroxyacyl-CoA dehydrogenase / enoyl-CoA hydratase / 3-hydroxybutyryl-CoA epimerase: CP976_36955.
(19) (S)-3-Hydroxyoctanoyl-CoA <=> 3-Oxooctanoyl-CoA. (S)-3-Hydroxyoctanoyl-CoA + NAD+ <=> 3-Oxooctanoyl-CoA + NADH + H+ (R04745, EC 1.1.1.35). Catalysed by 3-hydroxyacyl-CoA dehydrogenase / enoyl-CoA hydratase / 3-hydroxybutyryl-CoA epimerase: CP976_36955.
(20) 3-Oxooctanoyl-CoA <=> Hexanoyl-CoA + Acetyl-CoA. Hexanoyl-CoA + Acetyl-CoA <=> CoA + 3-Oxooctanoyl-CoA (R04747, EC 2.3.1.16). Catalysed by acetyl-CoA acyltransferase: CP976_03060, CP976_07550, CP976_11710, CP976_13635, CP976_33235.
(21) Hexanoyl-CoA => trans-Hex-2-enoyl-CoA. Hexanoyl-CoA + FAD <=> trans-Hex-2-enoyl-CoA + FADH2 (R04751, EC 1.3.8.1, 1.3.8.7, 1.3.8.8). Catalysed by butyryl-CoA dehydrogenase: CP976_09640; acyl-CoA dehydrogenase: CP976_03030, CP976_03780, CP976_09570; long-chain-acyl-CoA dehydrogenase: CP976_16110.
(22) trans-Hex-2-enoyl-CoA <=> (S)-Hydroxyhexanoyl-CoA. (S)-Hydroxyhexanoyl-CoA <=> trans-Hex-2-enoyl-CoA + H2O (R04749, EC 4.2.1.17). Catalysed by enoyl-CoA hydratase: CP976_30100; 3-hydroxyacyl-CoA dehydrogenase / enoyl-CoA hydratase / 3-hydroxybutyryl-CoA epimerase: CP976_36955.
(23) (S)-Hydroxyhexanoyl-CoA <=> 3-Oxohexanoyl-CoA. (S)-Hydroxyhexanoyl-CoA + NAD+ <=> 3-Oxohexanoyl-CoA + NADH + H+ (R04748, EC 1.1.1.35). Catalysed by 3-hydroxyacyl-CoA dehydrogenase / enoyl-CoA hydratase / 3-hydroxybutyryl-CoA epimerase: CP976_36955.
(24) 3-Oxohexanoyl-CoA <=> Butanoyl-CoA + Acetyl-CoA. Acetyl-CoA + Butanoyl-CoA <=> CoA + 3-Oxohexanoyl-CoA (R01177, EC 2.3.1.16, 2.3.1.9). Catalysed by acetyl-CoA C-acetyltransferase: CP976_01040, CP976_03940, CP976_18015, CP976_25145, CP976_29645, CP976_36950, CP976_03060, CP976_11710, CP976_13635; acetyl-CoA acyltransferase: CP976_03060, CP976_07550, CP976_11710, CP976_13635, CP976_33235.
(25) Butanoyl-CoA => Crotonoyl-CoA. Butanoyl-CoA + FAD <=> FADH2 + Crotonoyl-CoA (R01175, EC 1.3.8.1, 1.3.8.7). Catalysed by butyryl-CoA dehydrogenase: CP976_09640; acyl-CoA dehydrogenase: CP976_03030, CP976_03780, CP976_09570.
(26) Crotonoyl-CoA <=> (S)-3-Hydroxybutanoyl-CoA. (S)-3-Hydroxybutanoyl-CoA <=> Crotonoyl-CoA + H2O (R03026, EC 4.2.1.17). Catalysed by enoyl-CoA hydratase: CP976_30100; 3-hydroxyacyl-CoA dehydrogenase / enoyl-CoA hydratase / 3-hydroxybutyryl-CoA epimerase: CP976_36955.
(27) (S)-3-Hydroxybutanoyl-CoA <=> Acetoacetyl-CoA. (S)-3-Hydroxybutanoyl-CoA + NAD+ <=> Acetoacetyl-CoA + NADH + H+ (R01975, EC 1.1.1.35). Catalysed by 3-hydroxyacyl-CoA dehydrogenase / enoyl-CoA hydratase / 3-hydroxybutyryl-CoA epimerase: CP976_36955.
(28) Acetoacetyl-CoA <=> Acetyl-CoA. 2 Acetyl-CoA <=> CoA + Acetoacetyl-CoA (R00238, EC 2.3.1.16, 2.3.1.9). Catalysed by acetyl-CoA C-acetyltransferase: CP976_01040, CP976_03940, CP976_18015, CP976_25145, CP976_29645, CP976_36950, CP976_03060, CP976_11710, CP976_13635; acetyl-CoA acyltransferase: CP976_03060, CP976_07550, CP976_11710, CP976_13635, CP976_33235.

[Further reactions]
  Hexadecanoic acid <=> Palmitoyl-CoA. ATP + Hexadecanoic acid + CoA <=> AMP + Palmitoyl-CoA + Diphosphate (R01280, EC 6.2.1.3). Catalysed by long-chain-fatty-acid---CoA ligase: CP976_01095, CP976_03050, CP976_03930, CP976_09580, CP976_12310, CP976_14930, CP976_25150, CP976_36090, CP976_40495.
  (S)-3-Hydroxybutanoyl-CoA <=> (R)-3-Hydroxybutanoyl-CoA (R03276, EC 5.1.2.3). Catalysed by 3-hydroxyacyl-CoA dehydrogenase / enoyl-CoA hydratase / 3-hydroxybutyryl-CoA epimerase: CP976_36955.
  Glutaryl-CoA => Crotonoyl-CoA. Glutaryl-CoA + FAD <=> FADH2 + Crotonoyl-CoA + CO2 (R02487, EC 1.3.8.6). Catalysed by glutaryl-CoA dehydrogenase: CP976_09900, CP976_23045.
  Primary alcohol <=> Aldehyde. Primary alcohol + NAD+ <=> Aldehyde + NADH + H+ (R00623, EC 1.1.1.1). Catalysed by S-(hydroxymethyl)glutathione dehydrogenase / alcohol dehydrogenase: CP976_09665, CP976_13460; alcohol dehydrogenase, propanol-preferring: CP976_03905, CP976_15885.
  Aldehyde <=> Fatty acid. Aldehyde + NAD+ + H2O <=> Fatty acid + NADH + H+ (R00631, EC 1.2.1.3). Catalysed by aldehyde dehydrogenase (NAD+): CP976_03010, CP976_09670, CP976_13565, CP976_24255, CP976_27265.
  Fatty acid => alpha-Hydroxy fatty acid. [Reduced NADPH---hemoprotein reductase] + Fatty acid + Oxygen <=> alpha-Hydroxy fatty acid + [Oxidized NADPH---hemoprotein reductase] + H2O (R04121, EC 1.14.14.1). Catalysed by cytochrome P450 / NADPH-cytochrome P450 reductase: CP976_38920.
  Oxidized rubredoxin => Reduced rubredoxin. 2 Reduced rubredoxin + NAD+ + H+ <=> 2 Oxidized rubredoxin + NADH (R02000, EC 1.18.1.3). Catalysed by 3-phenylpropionate/trans-cinnamate dioxygenase ferredoxin reductase component: CP976_12185, CP976_14385, CP976_35700.

[Modules complete in this genome]
  beta-Oxidation, acyl-CoA synthesis (M00086)
  beta-Oxidation (M00087)
